putrescine biosynthesis II

Organism: Zea mays
Source: CornCyc table of 20230103 (computationally predicted pathway/genome database)

Reaction steps:
1. L-arginine + H+ => agmatine + CO2 (EC 4.1.1.19; ARGDECARBOX-RXN; location: periplasm (sensu Gram-negative Bacteria), cytosol)
   enzyme: arginine decarboxylase, biosynthetic, encoded by Zm00001eb064440, Zm00001eb185400, Zm00001eb316480, Zm00001eb357680, Zm00001eb378210
2. H2O + agmatine => ammonium + N-carbamoylputrescine (EC 3.5.3.12; AGMATINE-DEIMINASE-RXN)
   enzyme: agmatine deaminase, encoded by Zm00001eb424480
3. 2 H+ + N-carbamoylputrescine + H2O => putrescine + CO2 + ammonium (EC 3.5.1.53; N-CARBAMOYLPUTRESCINE-AMIDASE-RXN)
   enzyme: N-carbamoylputrescine amidohydrolase, encoded by Zm00001eb242790

Genes (7): Zm00001eb064440, Zm00001eb185400, Zm00001eb316480, Zm00001eb357680, Zm00001eb378210, Zm00001eb424480, Zm00001eb242790

Identifier: PWY-43
Pathway class: Putrescine Biosynthesis
Part of: superpathway of polyamine biosynthesis II
Linked pathways: putrescine -> spermidine biosynthesis I
Evidence in the reference record: computational

Summary (from the reference record of this pathway):
General Information: The polyamines (the most common of which are putrescine, spermidine and spermine) are a group of positively charged organic polycations that are involved in many biological processes, including binding to nucleic acids, stabilizing membranes, and stimulating several enzymes. In plants, polyamines have been involved in senescence and morphogenesis [PMID 11537482]. Their specific molecular functions in vivo are however not yet fully understood. putrescine and spermidine are found in all life forms, and spermine is found mostly in eukaryotes. putrescine is formed from L-arginine by arginine decarboxylase (ADC) (this pathway or, putatively, via putrescine biosynthesis I). [Note: putrescine can also be formed directly from L-ornithine by ornithine decarboxylase (ODC; EC 4.1.1.7). However, it has been shown in the literature that Arabidopsis thaliana most likely lacks enzymes catalyzing reaction EC 4.1.1.17 [PMID 11576438] (but is present in other plant species).] There are two flavors of the ADC pathway. In both cases L-arginine is first converted to agmatine by a biosynthetic arginine decarboxylase. However, in enterobacteria and mycobacteria agmatine is converted directly to putrescine by the enzyme agmatinase (this pathway), while in higher plants, Pseudomonas spp., Aeromonas spp., and lactic bacteria, agmatine is first hydrolyzed by agmatine deiminase into N-carbamoylputrescine and ammonia, and putrescine is formed by removal of the ureido group from N-carbamoylputrescine by the enzyme N-carbamoylputrescine amidohydrolase (this pathway).
